A KEGG organism pathway
Organism: Pollicipes pollicipes (gooseneck barnacle) (Eukaryotes > Animals > other Arthropods > Crustaceans)
Genes are placed on KEGG's reference pathway by orthology. The organism may not use every step.

[Interactions and regulation (reference wiring, genes placed by orthology)]
- 119101443 [NCBP1]/119101490 [NCBP1] binds 119100622 [UPF1]/119100794 [UPF1].
- Cpsf5 binds 119092239 [CPSF6_7].
- cbc binds Pcf11.
- The complex of 119103167 [FIP1L1] + Cpsf73/119101170 [CPSF3] + Cpsf100 + 119106105 [CPSF1]/119106120 [CPSF1] + 119113859 [CPSF4]/119113934 [CPSF4]/119114325 [CPSF4] binds the complex of Wdr82 + 119093171 [PPP1C] group (119093171 [PPP1C], 119098586 [PPP1C], 119106130 [PPP1C], 119113173 [PPP1C]) + Ssu72.
- 119094343 [NXF]/119094351 [NXF] binds Nxt1.
- 119090925 [SYMPK]/119094856 [SYMPK]/119108455 [SYMPK] binds the complex of CstF64 + 119093463 [CSTF3].
- eRF1 binds the complex of 119100622 [UPF1]/119100794 [UPF1] + Upf2 + 119109831 [UPF3].
- The complex of 119100622 [UPF1]/119100794 [UPF1] + Upf2 + 119109831 [UPF3] binds eRF3.
- eRF3 binds 119099847 [PABPC]/119102524 [PABPC]/119103679 [PABPC].
- mts group (mts, tws, wdb, 119093254 [PPP2R1], 119093270 [PPP2R1], 119109585 [PPP2R1], 119101945 [PPP2R3], 119102720 [PPP2R3], 119110187 [PPP2R3], 119113107 [PPP2R3], 119091184 [PPP2R5]) binds Smg6.
- Smg6 binds 119100622 [UPF1]/119100794 [UPF1].

[Genes]
- Rnmt (119099131): mRNA cap guanine-N7 methyltransferase-like isoform X1 [K00565; EC 2.1.1.56]
- eRF1 (119096636): peptide chain release factor subunit 1 [K03265]
- eRF3 (119095324): peptide chain release factor subunit 3 [K03267]
- 119093254: serine\/threonine-protein phosphatase 2A 65 kDa regulatory subunit A alpha isoform-like [K03456]
- 119093270: serine\/threonine-protein phosphatase 2A 65 kDa regulatory subunit A alpha isoform-like [K03456]
- 119109585: serine\/threonine-protein phosphatase 2A 65 kDa regulatory subunit A alpha isoform-like [K03456]
- tws (119098521): protein phosphatase PP2A 55 kDa regulatory subunit-like [K04354]
- mts (119104250): serine/threonine-protein phosphatase 2A catalytic subunit beta isoform [K04382; EC 3.1.3.16]
- 119090925: symplekin-like [K06100]
- 119094856: LOW QUALITY PROTEIN: symplekin-like [K06100]
- 119108455: symplekin-like [K06100]
- 119093171: serine/threonine-protein phosphatase PP1-beta catalytic subunit [K06269; EC 3.1.3.16]
- 119098586: serine/threonine-protein phosphatase alpha-2 isoform-like [K06269; EC 3.1.3.16]
- 119106130: serine/threonine-protein phosphatase PP1-beta catalytic subunit-like [K06269; EC 3.1.3.16]
- 119113173: serine/threonine-protein phosphatase alpha-2 isoform [K06269; EC 3.1.3.16]
- Smg6 (119111477): protein SMG6 [K11124; EC 3.1.-.-]
- 119101945: uncharacterized protein LOC119101945 isoform X1 [K11583]
- 119102720: serine\/threonine-protein phosphatase 2A regulatory subunit B'' subunit gamma-like [K11583]
- 119110187: uncharacterized protein LOC119110187 [K11583]
- 119113107: serine\/threonine-protein phosphatase 2A regulatory subunit B'' subunit gamma-like [K11583]
- 119091184: serine\/threonine-protein phosphatase 2A 56 kDa regulatory subunit gamma isoform-like isoform X1 [K11584]
- wdb (119098052): serine\/threonine-protein phosphatase 2A 56 kDa regulatory subunit epsilon isoform-like [K11584]
- 119095405: LOW QUALITY PROTEIN: spliceosome RNA helicase DDX39B-like [K12812; EC 5.6.2.7]
- 119098211: apoptotic chromatin condensation inducer in the nucleus-like [K12875]
- 119098213: apoptotic chromatin condensation inducer in the nucleus-like [K12875]
- tsu (119099952): RNA-binding protein 8A-like [K12876]
- mago (119091645): protein mago nashi homolog [K12877]
- 119094898: THO complex subunit 4-like [K12881]
- 119094900: LOW QUALITY PROTEIN: THO complex subunit 4-like [K12881]
- 119101443: nuclear cap-binding protein subunit 1-like [K12882]
- 119101490: nuclear cap-binding protein subunit 1-like [K12882]
- 119093701: eukaryotic initiation factor 4A-III-like [K13025; EC 5.6.2.7]
- 119104455: eukaryotic initiation factor 4A-III [K13025; EC 5.6.2.7]
- 119104669: eukaryotic initiation factor 4A-III [K13025; EC 5.6.2.7]
- 119108227: pinin-like [K13114]
- 119110286: pinin-like [K13114]
- 119099847: polyadenylate-binding protein 4-like [K13126]
- 119102524: polyadenylate-binding protein 4-like [K13126]
- 119103679: polyadenylate-binding protein 4-like [K13126]
- Srrm1 (119100235): serine\/arginine repetitive matrix protein 1-like [K13171]
- 119095886: mRNA-capping enzyme-like [K13917; EC 2.7.7.50, 3.6.1.74]
- 119095888: mRNA-capping enzyme-like [K13917; EC 2.7.7.50, 3.6.1.74]
- 119094343: nuclear RNA export factor 1-like [K14284]
- 119094351: nuclear RNA export factor 1-like [K14284]
- Nxt1 (119107490): NTF2-related export protein 2-like [K14285]
- Pym (119109200): partner of Y14 and mago [K14294]
- Bin1 (119101603): histone deacetylase complex subunit SAP18 [K14324]
- 119114031: RNA-binding protein with serine-rich domain 1 [K14325]
- 119100622: regulator of nonsense transcripts 1-like [K14326; EC 5.6.2.5, 5.6.2.3]
- 119100794: regulator of nonsense transcripts 1-like [K14326; EC 5.6.2.5, 5.6.2.3]
- Upf2 (119098303): regulator of nonsense transcripts 2 [K14327]
- 119109831: regulator of nonsense transcripts 3B-like [K14328]
- Pabp2 (119106239): polyadenylate-binding protein 2 [K14396]
- Cpsf5 (119096276): cleavage and polyadenylation specificity factor subunit 5 [K14397]
- 119092239: cleavage and polyadenylation specificity factor subunit 6/7 [K14398]
- cbc (119107114): protein CLP1 homolog [K14399; EC 2.7.1.78]
- Pcf11 (119092507): uncharacterized protein LOC119092507 [K14400]
- 119106105: cleavage and polyadenylation specificity factor subunit 1-like [K14401]
- 119106120: cleavage and polyadenylation specificity factor subunit 1-like [K14401]
- Cpsf100 (119108578): cleavage and polyadenylation specificity factor subunit 2 [K14402]
- 119101170: cleavage and polyadenylation specificity factor 73-like [K14403; EC 3.1.27.-]
- Cpsf73 (119102883): cleavage and polyadenylation specificity factor 73-like [K14403; EC 3.1.27.-]
- 119113859: cleavage and polyadenylation specificity factor subunit 4-like [K14404]
- 119113934: cleavage and polyadenylation specificity factor subunit 4-like [K14404]
- 119114325: cleavage and polyadenylation specificity factor subunit 4-like [K14404]
- 119103167: pre-mRNA 3'-end-processing factor FIP1 [K14405]
- CstF64 (119102914): cleavage stimulation factor subunit 2 [K14407]
- 119093463: protein suppressor of forked-like [K14408]
- 119105899: HBS1-like protein isoform X1 [K14416]
- 119105901: LOW QUALITY PROTEIN: HBS1-like protein [K14416]
- Wdr82 (119107615): COMPASS component SWD2 [K14962]
- Ssu72 (119096418): RNA polymerase II subunit A C-terminal domain phosphatase SSU72-like [K15544; EC 3.1.3.16]
- 119096661: DEAD-box helicase Dbp80-like [K18655; EC 5.6.2.7]
- 119096742: LOW QUALITY PROTEIN: DEAD-box helicase Dbp80-like [K18655; EC 5.6.2.7]
- 119096583: nucleoporin GLE1-like [K18723]
- 119097584: LOW QUALITY PROTEIN: nucleoporin GLE1-like [K18723]
- 119105932: TAR DNA-binding protein 43-like [K23600]

Name of this pathway: mRNA surveillance pathway - Pollicipes pollicipes (gooseneck barnacle)
KEGG pathway ppoi03015
Class: Genetic Information Processing > Translation

The mRNA surveillance pathway is a quality control mechanism that detects and degrades abnormal mRNAs. These pathways include nonsense-mediated mRNA decay (NMD), nonstop mRNA decay (NSD), and no-go decay (NGD). NMD is a mechanism that eliminates mRNAs containing premature translation-termination codons (PTCs). In vertebrates, PTCs trigger efficient NMD when located upstream of an exon junction complex (EJC). Upf3, together with Upf1 and Upf2, may signal the presence of the PTC to the 5'end of the transcript, resulting in decapping and rapid exonucleolytic digestion of the mRNA. In the NSD pathway, which targets mRNAs lacking termination codons, the ribosome is believed to translate through the 3' untranslated region and stall at the end of the poly(A) tail. NSD involves an eRF3-like protein, Ski7p, which is hypothesized to bind the empty A site of the ribosome and recruit the exosome to degrade the mRNA from the 3' end. NGD targets mRNAs with stalls in translation elongation for endonucleolytic cleavage in a process involving the Dom34 and Hbs1 proteins.
